Organism: Prasinoderma coloniale
Source: MapMan bin assignment (PLAZA 5.0)

Coat protein II (COPII) coatomer machinery (6):
PRCOL_00000726, PRCOL_00001677, PRCOL_00001802, PRCOL_00002548, PRCOL_00003392, PRCOL_00003916

Protein cargo receptor activities (2):
PRCOL_00001064, PRCOL_00004286

Tethering (5):
PRCOL_00000225 PRCOL_00001690 PRCOL_00002528 PRCOL_00004142 PRCOL_00004686

MapMan bin: Vesicle trafficking > ER export trafficking
Identifier: 22.1
Parent bin: Vesicle trafficking
Child terms with annotated genes: Vesicle trafficking > ER export trafficking > Coat protein II (COPII) coatomer machinery (6); Vesicle trafficking > ER export trafficking > protein cargo receptor activities (2); Vesicle trafficking > ER export trafficking > vesicle tethering (5)
